C5-Branched dibasic acid metabolism - Prevotella multiformis
KEGG pathway pmuf00660
Organism: Prevotella multiformis (Prokaryotes > Bacteria > Bacteroidota > Prevotella)
Derived from the reference map by orthology, which does not show that the pathway is active here.
Only part of this genome's gene assignments is listed here.
Class: Metabolism > Carbohydrate metabolism

Reactions:
Itaconate <=> Itaconyl-CoA. ATP + Itaconate + CoA <=> ADP + Orthophosphate + Itaconyl-CoA (R02404, EC 6.2.1.5). Catalysed by succinyl-CoA synthetase alpha subunit: sucD (J4864_02260); succinyl-CoA synthetase beta subunit: sucC (J4864_02255).
